Mitsuaria_sp__H24L5A_SEED_model (LuisSoares/MMinte): Carotenoid biosynthesis
Organism: Mitsuaria sp. H24L5A
5 reactions and 3 genes.
The model file names no subsystems; reactions are grouped by the subsystem or pathway that their identifiers have in BiGG, VMH, KEGG or MetaCyc, so a group may be only a fragment of its pathway.

1. Geranylgeranyl diphosphate geranylgeranyl diphosphate geranylgeranyltransferase (rxn01489_c0), EC 2.5.1.32, 2.5.1.99
   2 Geranylgeranyl diphosphate → PPi + H+ + Prephytoene diphosphate  (cytosol_0)
   Genes: fig|557855.3.peg.1939 or fig|557855.3.peg.1940

2. prephytoene diphosphate geranylgeranyl diphosphate geranylgeranyltransferase (rxn02945_c0), EC 2.5.1.32
   Prephytoene diphosphate → PPi + H+ + 15-cis-Phytoene  (cytosol_0)
   Genes: fig|557855.3.peg.1939 or fig|557855.3.peg.1940

3. prephytoene diphosphate geranylgeranyl diphosphate geranylgeranyltransferase (rxn05031_c0), EC 2.5.1.32
   Prephytoene diphosphate → PPi + H+ + Phytoene  (cytosol_0)
   Genes: fig|557855.3.peg.1939 or fig|557855.3.peg.1940

4. violaxanthin-neoxanthin isomerase (epoxide-opening) (rxn04757_c0), EC 5.3.99.9
   Violaxanthin ⇌ Neoxanthin  (cytosol_0)
   Genes: fig|557855.3.peg.4581

5. violaxanthin neoxanthin isomerase epoxide opening (rxn04760_c0), EC 5.3.99.9
   9'-cis-Neoxanthin ⇌ 9-cis-Violaxanthin  (cytosol_0)
   Genes: fig|557855.3.peg.4581

Genes: fig|557855.3.peg.1939, fig|557855.3.peg.1940, fig|557855.3.peg.4581